Path2Models BMID000000141336: Galactose metabolism
Organism: Ricinus communis
27 reactions and 39 genes.
The model assigns no subsystems; reactions are grouped by the KEGG pathway of their KEGG reaction, so a group may be only a fragment of its pathway. Arrows are two-way because the pipeline did not curate directions.

1. alpha-D-Glucose 1-phosphate 1,6-phosphomutase (MNXR34277_i), EC 5.4.2.10, 5.4.2.2, 5.4.2.5, 5.4.2.6, 5.4.2.8
   alpha-D-glucose 6-phosphate(2-) <=> alpha-D-glucose 1-phosphate(2-)  (intracellular)
   Genes: LOC8279627 [RCOM_0628900] or LOC8258327 [RCOM_1498100]

2. UTP:alpha-D-glucose-1-phosphate uridylyltransferase (MNXR37123_i), EC 2.7.7.9
   H(+) + diphosphate(3-) + UDP-D-glucose(2-) <=> H(+) + UTP (3-) + alpha-D-glucose 1-phosphate(2-)  (intracellular)
   Genes: LOC8266519 [RCOM_1605130]

3. UDP-glucose:alpha-D-galactose-1-phosphate uridylyltransferase (MNXR56013_i), EC 2.7.7.12
   alpha-D-galactose 1-phosphate(2-) + UDP-D-glucose(2-) <=> alpha-D-glucose 1-phosphate(2-) + UDP-alpha-D-galactose  (intracellular)
   Genes: LOC8276512 [RCOM_1121710] or RCOM_1882840

4. UDP-glucose 4-epimerase (MNXR55998_i), EC 5.1.3.2
   UDP-D-glucose(2-) <=> UDP-alpha-D-galactose  (intracellular)
   Genes: LOC8288022 [RCOM_1692150]

5. UTP:alpha-D-galactose-1-phosphate uridylyltransferase (MNXR55540_i), EC 2.7.7.10
   H(+) + diphosphate(3-) + UDP-alpha-D-galactose <=> H(+) + UTP (3-) + alpha-D-galactose 1-phosphate(2-)  (intracellular)
   Genes: LOC8276512 [RCOM_1121710] or RCOM_1882840

6. ATP:D-galactose 1-phosphotransferase (MNXR32659_i), EC 2.7.1.6
   H(+) + alpha-D-galactose 1-phosphate(2-) + ADP <=> ATP + D-galactopyranose  (intracellular)
   Genes: LOC8258843 [RCOM_1001220] or LOC8285272 [RCOM_1563630]

7. R03634 (MNXR35877_i), EC 3.2.1.22
   raffinose + D-galactopyranose <=> stachyose + H2O  (intracellular)
   Genes: LOC8286475 [RCOM_0612700] or LOC8259536 [RCOM_0689610] or LOC8278538 [RCOM_0934840] or LOC8260752 [RCOM_1454540] or LOC8260754 [RCOM_1454560] or LOC8260757 [RCOM_1454590]

8. Stachyose fructohydrolase (MNXR59507_i), EC 3.2.1.26
   stachyose + H2O <=> beta-D-fructofuranose + manninotriose  (intracellular)
   Genes: LOC8279861 [RCOM_0195660] or LOC8263194 [RCOM_0293270] or LOC8263195 [RCOM_0293280] or RCOM_0655770

9. R05549 (MNXR59878_i), EC 3.2.1.22
   melibiose + D-galactopyranose <=> manninotriose + H2O  (intracellular)
   Genes: LOC8286475 [RCOM_0612700] or LOC8259536 [RCOM_0689610] or LOC8278538 [RCOM_0934840] or LOC8260752 [RCOM_1454540] or LOC8260754 [RCOM_1454560] or LOC8260757 [RCOM_1454590]

10. sucrose glucohydrolase (MNXR55928_i), EC 3.2.1.10, 3.2.1.20, 3.2.1.26, 3.2.1.48
   sucrose + H2O <=> beta-D-fructofuranose + D-glucopyranose  (intracellular)
   Genes: RCOM_0064930 or LOC8261764 [RCOM_0252330] or LOC8280089 [RCOM_0866510]

11. Raffinose fructohydrolase (MNXR55876_i), EC 3.2.1.26
   H2O + raffinose <=> melibiose + beta-D-fructofuranose  (intracellular)
   Genes: LOC8279861 [RCOM_0195660] or LOC8263194 [RCOM_0293270] or LOC8263195 [RCOM_0293280] or RCOM_0655770

12. melibiose galactohydrolase (MNXR31035_i), EC 3.2.1.20, 3.2.1.22
   melibiose + H2O <=> D-glucopyranose + D-galactopyranose  (intracellular)
   Genes: LOC8286475 [RCOM_0612700] or LOC8259536 [RCOM_0689610] or LOC8278538 [RCOM_0934840] or LOC8260752 [RCOM_1454540] or LOC8260754 [RCOM_1454560] or LOC8260757 [RCOM_1454590]

13. Raffinose galactohydrolase (MNXR32322_i), EC 3.2.1.22
   H2O + raffinose <=> sucrose + D-galactopyranose  (intracellular)
   Genes: LOC8286475 [RCOM_0612700] or LOC8259536 [RCOM_0689610] or LOC8278538 [RCOM_0934840] or LOC8260752 [RCOM_1454540] or LOC8260754 [RCOM_1454560] or LOC8260757 [RCOM_1454590]

14. Galactosylglycerol galactohydrolase (MNXR31560_i), EC 3.2.1.22
   H2O + 3-beta-D-galactosyl-sn-glycerol <=> alditol + D-galactopyranose  (intracellular)
   Genes: LOC8286475 [RCOM_0612700] or LOC8259536 [RCOM_0689610] or LOC8278538 [RCOM_0934840] or LOC8260752 [RCOM_1454540] or LOC8260754 [RCOM_1454560] or LOC8260757 [RCOM_1454590]

15. Epimelibiose galactohydrolase (MNXR31168_i), EC 3.2.1.22
   H2O + Epimelibiose <=> D-mannopyranose + D-galactopyranose  (intracellular)
   Genes: LOC8286475 [RCOM_0612700] or LOC8259536 [RCOM_0689610] or LOC8278538 [RCOM_0934840] or LOC8260752 [RCOM_1454540] or LOC8260754 [RCOM_1454560] or LOC8260757 [RCOM_1454590]

16. Melibiitol galactohydrolase (MNXR55703_i), EC 3.2.1.22
   H2O + 1-O-β-D-glucopyranosyl-D-mannitol <=> D-glucitol + D-galactopyranose  (intracellular)
   Genes: LOC8286475 [RCOM_0612700] or LOC8259536 [RCOM_0689610] or LOC8278538 [RCOM_0934840] or LOC8260752 [RCOM_1454540] or LOC8260754 [RCOM_1454560] or LOC8260757 [RCOM_1454590]

17. 3-O-alpha-D-Galactosyl-1D-myo-inositol galactohydrolase (MNXR31508_i), EC 3.2.1.22
   H2O + alpha-D-galactosyl-(1->3)-1D-myo-inositol <=> myo-inositol + D-galactopyranose  (intracellular)
   Genes: LOC8286475 [RCOM_0612700] or LOC8259536 [RCOM_0689610] or LOC8278538 [RCOM_0934840] or LOC8260752 [RCOM_1454540] or LOC8260754 [RCOM_1454560] or LOC8260757 [RCOM_1454590]

18. Lactose galactohydrolase (MNXR35625_i), EC 3.2.1.108, 3.2.1.23
   H2O + lactose <=> D-galactopyranose + alpha-D-glucose  (intracellular)
   Genes: LOC8288580 [RCOM_0311630] or LOC8270882 [RCOM_1452500]

19. ATP:alpha-D-glucose 6-phosphotransferase (MNXR14890_i), EC 2.7.1.1, 2.7.1.2
   H(+) + alpha-D-glucose 6-phosphate(2-) + ADP <=> ATP + alpha-D-glucose  (intracellular)
   Genes: LOC8288728 [RCOM_0189410] or LOC8265150 [RCOM_1049540] or LOC8273773 [RCOM_1488780] or LOC8274337 [RCOM_1578950] or LOC8274653 [RCOM_1597800]

20. alpha-D-Glucose 6-phosphate phosphohydrolase (MNXR14892_i), EC 3.1.3.9
   H2O + alpha-D-glucose 6-phosphate(2-) <=> phosphate + alpha-D-glucose  (intracellular)
   Genes: LOC8288728 [RCOM_0189410] or LOC8265150 [RCOM_1049540] or LOC8273773 [RCOM_1488780] or LOC8274337 [RCOM_1578950] or LOC8274653 [RCOM_1597800]

21. Galactan galactohydrolase (MNXR59222_i), EC 3.2.1.23
   H2O + galactan <=> galactan + D-galactopyranose  (intracellular)
   Genes: LOC8270882 [RCOM_1452500]

22. 1-alpha-D-Galactosyl-myo-inositol:raffinose galactosyltransferase (MNXR8141_i), EC 2.4.1.67
   raffinose + alpha-D-galactosyl-(1->3)-1D-myo-inositol <=> myo-inositol + stachyose  (intracellular)
   Genes: LOC8267314 [RCOM_1346470]

23. 1-alpha-D-Galactosyl-myo-inositol:sucrose 6-alpha-D-galactosyltransferase (MNXR8142_i), EC 2.4.1.82
   myo-inositol + raffinose <=> sucrose + alpha-D-galactosyl-(1->3)-1D-myo-inositol  (intracellular)
   Genes: LOC8267687 [RCOM_0268570] or LOC8272221 [RCOM_0272270] or LOC8260153 [RCOM_0750500] or LOC8289808 [RCOM_1095590]

24. UTP:D-Tagatose 6-phosphate 1-phosphotransferase (MNXR59464_i), EC 2.7.1.11
   2 H(+) + D-tagatose 1,6-bisphosphate + UDP <=> UTP (3-) + D-tagatofuranose 6-phosphate(2-)  (intracellular)
   Genes: LOC8267060 [RCOM_0070960] or LOC8275648 [RCOM_0799050] or LOC8264763 [RCOM_0880730] or LOC8265118 [RCOM_1048820] or LOC8273761 [RCOM_1487750] or LOC8289657 [RCOM_1501790]

25. ATP:D-tagatose-6-phosphate 1-phosphotransferase (MNXR4173_i), EC 2.7.1.11, 2.7.1.144, 2.7.1.145, 2.7.1.56
   H(+) + D-tagatose 1,6-bisphosphate + ADP <=> ATP + D-tagatofuranose 6-phosphate(2-)  (intracellular)
   Genes: LOC8267060 [RCOM_0070960] or LOC8275648 [RCOM_0799050] or LOC8264763 [RCOM_0880730] or LOC8265118 [RCOM_1048820] or LOC8273761 [RCOM_1487750] or LOC8289657 [RCOM_1501790]

26. CTP:D-Tagatose 6-phosphate 1-phosphotransferase (MNXR59463_i), EC 2.7.1.11
   2 H(+) + D-tagatose 1,6-bisphosphate + CDP <=> CTP(3-) + D-tagatofuranose 6-phosphate(2-)  (intracellular)
   Genes: LOC8267060 [RCOM_0070960] or LOC8275648 [RCOM_0799050] or LOC8264763 [RCOM_0880730] or LOC8265118 [RCOM_1048820] or LOC8273761 [RCOM_1487750] or LOC8289657 [RCOM_1501790]

27. ITP:D-Tagatose 6-phosphate 1-phosphotransferase (MNXR59465_i), EC 2.7.1.11
   2 H(+) + D-tagatose 1,6-bisphosphate + IDP <=> ITP(3-) + D-tagatofuranose 6-phosphate(2-)  (intracellular)
   Genes: LOC8267060 [RCOM_0070960] or LOC8275648 [RCOM_0799050] or LOC8264763 [RCOM_0880730] or LOC8265118 [RCOM_1048820] or LOC8273761 [RCOM_1487750] or LOC8289657 [RCOM_1501790]